Pathway: Teichoic acid biosynthesis - Streptomyces glaucescens
KEGG pathway sgu00552
Organism: Streptomyces glaucescens (Prokaryotes > Bacteria > Actinomycetota > Streptomyces)
Derived from the reference map by orthology, which does not show that the pathway is active here.
Class: Metabolism > Glycan biosynthesis and metabolism

Reactions:
* di-trans,poly-cis-Undecaprenyl diphosphate => di-trans,poly-cis-Undecaprenyl phosphate. di-trans,poly-cis-Undecaprenyl diphosphate + H2O <=> di-trans,poly-cis-Undecaprenyl phosphate + Orthophosphate (R05627, EC 3.6.1.27). Catalysed by undecaprenyl-diphosphatase: uppP2 (SGLAU_05310); undecaprenyl-diphosphatase: SGLAU_16040.
* UDP-N-acetyl-D-glucosamine + di-trans,poly-cis-Undecaprenyl phosphate => N-Acetyl-alpha-D-glucosaminyl-diphospho-ditrans,octacis-undecaprenol. UDP-N-acetyl-D-glucosamine + di-trans,poly-cis-Undecaprenyl phosphate <=> N-Acetyl-alpha-D-glucosaminyl-diphospho-ditrans,octacis-undecaprenol + UMP (R12859, EC 2.7.8.33). Catalysed by UDP-GlcNAc:undecaprenyl-phosphate/decaprenyl-phosphate GlcNAc-1-phosphate transferase: SGLAU_23015.
* CDP-glycerol + 4-O-[(2R)-1-Glycerophospho]-N-acetyl-beta-D-mannosaminyl-(1->4)-N-acetyl-alpha-D-glucosaminyl-diphospho-ditrans,octacis-undecaprenol => PolyGroP-WTA. n CDP-glycerol + 4-O-[(2R)-1-Glycerophospho]-N-acetyl-beta-D-mannosaminyl-(1->4)-N-acetyl-alpha-D-glucosaminyl-diphospho-ditrans,octacis-undecaprenol <=> n CMP + PolyGroP-WTA (R12861, EC 2.7.8.12). Catalysed by CDP-glycerol glycerophosphotransferase: SGLAU_13600.
